One subsystem of EMBL GEMs Lewinella agarilytica DSM 24740, a genome-scale metabolic model of Lewinella agarilytica DSM 24740: 112 reactions and 42 genes.
The model file names no subsystems; reactions are grouped by the subsystem or pathway that their identifiers have in BiGG, VMH, KEGG or MetaCyc, so a group may be only a fragment of its pathway.

reaction | equation | compartment | EC | gene rule | PMID
3-oxoacyl-[acyl-carrier-protein] reductase (n-C4:0) | Acetoacetyl-ACP + H+ + Nicotinamide adenine dinucleotide phosphate - reduced <-> (3R)-3-Hydroxyacyl-[acyl-carrier protein] + Nicotinamide adenine dinucleotide phosphate | cytosol | 1.1.1.100 | WP_090165086.1 or WP_090165496.1 or WP_090167689.1 or WP_090172009.1 | -
3-hydroxyacyl-[acyl-carrier-protein] dehydratase (n-C4:0) | (3R)-3-Hydroxyacyl-[acyl-carrier protein] -> But-2-enoyl-[acyl-carrier protein] + H2O | cytosol | 4.2.1.58 | WP_090165316.1 | -
Enoyl-[acyl-carrier-protein] reductase (NADH) (n-C4:0) | But-2-enoyl-[acyl-carrier protein] + H+ + Nicotinamide adenine dinucleotide - reduced -> Butyryl-ACP (n-C4:0ACP) + Nicotinamide adenine dinucleotide | cytosol | 2.3.1.- | WP_090169034.1 | -
3-oxoacyl-[acyl-carrier-protein] synthase (n-C6:0) | Butyryl-ACP (n-C4:0ACP) + H+ + Malonyl-[acyl-carrier protein] -> 3-Oxohexanoyl-[acyl-carrier protein] + Acyl carrier protein + CO2 | cytosol | 2.3.1.86 | WP_090165302.1 or WP_090165318.1 or WP_090165937.1 or WP_090169712.1 or WP_090171994.1 | -
3-oxoacyl-[acyl-carrier-protein] reductase (n-C6:0) | 3-Oxohexanoyl-[acyl-carrier protein] + H+ + Nicotinamide adenine dinucleotide phosphate - reduced <-> (R)-3-Hydroxyhexanoyl-[acyl-carrier protein] + Nicotinamide adenine dinucleotide phosphate | cytosol | 2.3.1.86 | WP_090165086.1 or WP_090165496.1 or WP_090167689.1 or WP_090172009.1 | -
3-hydroxyacyl-[acyl-carrier-protein] dehydratase (n-C6:0) | (R)-3-Hydroxyhexanoyl-[acyl-carrier protein] -> H2O + Trans-Hex-2-enoyl-[acyl-carrier protein] | cytosol | 4.2.1.59 | WP_090165316.1 | -
Enoyl-[acyl-carrier-protein] reductase (NADH) (n-C6:0) | H+ + Nicotinamide adenine dinucleotide - reduced + Trans-Hex-2-enoyl-[acyl-carrier protein] -> Hexanoyl-ACP (n-C6:0ACP) + Nicotinamide adenine dinucleotide | cytosol | 2.3.1.- | WP_090169034.1 | -
3-oxoacyl-[acyl-carrier-protein] synthase (n-C8:0) | H+ + Hexanoyl-ACP (n-C6:0ACP) + Malonyl-[acyl-carrier protein] -> 3-Oxooctanoyl-[acyl-carrier protein] + Acyl carrier protein + CO2 | cytosol | 2.3.1.86 | WP_090165302.1 or WP_090165318.1 or WP_090165937.1 or WP_090169712.1 or WP_090171994.1 | -
3-oxoacyl-[acyl-carrier-protein] reductase (n-C8:0) | 3-Oxooctanoyl-[acyl-carrier protein] + H+ + Nicotinamide adenine dinucleotide phosphate - reduced <-> (R)-3-Hydroxyoctanoyl-[acyl-carrier protein] + Nicotinamide adenine dinucleotide phosphate | cytosol | 2.3.1.86 | WP_090165086.1 or WP_090165496.1 or WP_090167689.1 or WP_090172009.1 | -
3-hydroxyacyl-[acyl-carrier-protein] dehydratase (n-C8:0) | (R)-3-Hydroxyoctanoyl-[acyl-carrier protein] -> H2O + Trans-Oct-2-enoyl-[acyl-carrier protein] | cytosol | 4.2.1.59 | WP_090165316.1 | -
Enoyl-[acyl-carrier-protein] reductase (NADH) (n-C8:0) | H+ + Nicotinamide adenine dinucleotide - reduced + Trans-Oct-2-enoyl-[acyl-carrier protein] -> Nicotinamide adenine dinucleotide + Octanoyl-ACP (n-C8:0ACP) | cytosol | 2.3.1.- | WP_090169034.1 | -
3-oxoacyl-[acyl-carrier-protein] synthase (n-C10:0) | H+ + Malonyl-[acyl-carrier protein] + Octanoyl-ACP (n-C8:0ACP) -> 3-Oxodecanoyl-[acyl-carrier protein] + Acyl carrier protein + CO2 | cytosol | 2.3.1.86 | WP_090165302.1 or WP_090165318.1 or WP_090165937.1 or WP_090169712.1 or WP_090171994.1 | -
3-oxoacyl-[acyl-carrier-protein] reductase (n-C10:0) | 3-Oxodecanoyl-[acyl-carrier protein] + H+ + Nicotinamide adenine dinucleotide phosphate - reduced <-> (R)-3-Hydroxydecanoyl-[acyl-carrier protein] + Nicotinamide adenine dinucleotide phosphate | cytosol | 2.3.1.86 | WP_090165086.1 or WP_090165496.1 or WP_090167689.1 or WP_090172009.1 | -
3-hydroxyacyl-[acyl-carrier-protein] dehydratase (n-C10:0) | (R)-3-Hydroxydecanoyl-[acyl-carrier protein] -> H2O + Trans-Dec-2-enoyl-[acyl-carrier protein] | cytosol | 4.2.1.59 | WP_090165316.1 | -
Enoyl-[acyl-carrier-protein] reductase (NADH) (n-C10:0) | H+ + Nicotinamide adenine dinucleotide - reduced + Trans-Dec-2-enoyl-[acyl-carrier protein] -> Decanoyl-ACP (n-C10:0ACP) + Nicotinamide adenine dinucleotide | cytosol | 2.3.1.- | WP_090169034.1 | -
3-oxoacyl-[acyl-carrier-protein] synthase (n-C12:0) | Decanoyl-ACP (n-C10:0ACP) + H+ + Malonyl-[acyl-carrier protein] -> 3-Oxododecanoyl-[acyl-carrier protein] + Acyl carrier protein + CO2 | cytosol | 2.3.1.86 | WP_090165302.1 or WP_090165318.1 or WP_090165937.1 or WP_090169712.1 or WP_090171994.1 | -
3-oxoacyl-[acyl-carrier-protein] reductase (n-C12:0) | 3-Oxododecanoyl-[acyl-carrier protein] + H+ + Nicotinamide adenine dinucleotide phosphate - reduced <-> (R)-3-Hydroxydodecanoyl-[acyl-carrier protein] + Nicotinamide adenine dinucleotide phosphate | cytosol | 2.3.1.86 | WP_090165086.1 or WP_090165496.1 or WP_090167689.1 or WP_090172009.1 | -
3-hydroxyacyl-[acyl-carrier-protein] dehydratase (n-C12:0) | (R)-3-Hydroxydodecanoyl-[acyl-carrier protein] -> H2O + Trans-Dodec-2-enoyl-[acyl-carrier protein] | cytosol | 4.2.1.59 | WP_090165316.1 | -
Enoyl-[acyl-carrier-protein] reductase (NADH) (n-C12:0) | H+ + Nicotinamide adenine dinucleotide - reduced + Trans-Dodec-2-enoyl-[acyl-carrier protein] -> Dodecanoyl-ACP (n-C12:0ACP) + Nicotinamide adenine dinucleotide | cytosol | 2.3.1.- | WP_090169034.1 | -
3-oxoacyl-[acyl-carrier-protein] synthase (n-C14:0) | Dodecanoyl-ACP (n-C12:0ACP) + H+ + Malonyl-[acyl-carrier protein] -> 3-Oxotetradecanoyl-[acyl-carrier protein] + Acyl carrier protein + CO2 | cytosol | 2.3.1.86 | WP_090165302.1 or WP_090165318.1 or WP_090165937.1 or WP_090169712.1 or WP_090171994.1 | -
3-oxoacyl-[acyl-carrier-protein] reductase (n-C14:0) | 3-Oxotetradecanoyl-[acyl-carrier protein] + H+ + Nicotinamide adenine dinucleotide phosphate - reduced <-> (R)-3-Hydroxytetradecanoyl-[acyl-carrier protein] + Nicotinamide adenine dinucleotide phosphate | cytosol | 2.3.1.86 | WP_090165086.1 or WP_090165496.1 or WP_090167689.1 or WP_090172009.1 | -
3-hydroxyacyl-[acyl-carrier-protein] dehydratase (n-C14:0) | (R)-3-Hydroxytetradecanoyl-[acyl-carrier protein] -> H2O + Trans-Tetradec-2-enoyl-[acyl-carrier protein] | cytosol | 4.2.1.59 | WP_090165316.1 | -
Enoyl-[acyl-carrier-protein] reductase (NADH) (n-C14:0) | H+ + Nicotinamide adenine dinucleotide - reduced + Trans-Tetradec-2-enoyl-[acyl-carrier protein] -> Myristoyl-ACP (n-C14:0ACP) + Nicotinamide adenine dinucleotide | cytosol | 2.3.1.- | WP_090169034.1 | -
3-oxoacyl-[acyl-carrier-protein] synthase (n-C16:0) | H+ + Malonyl-[acyl-carrier protein] + Myristoyl-ACP (n-C14:0ACP) -> 3-Oxohexadecanoyl-[acyl-carrier protein] + Acyl carrier protein + CO2 | cytosol | 2.3.1.86 | WP_090165302.1 or WP_090165318.1 or WP_090165937.1 or WP_090169712.1 or WP_090171994.1 | -
3-oxoacyl-[acyl-carrier-protein] reductase (n-C16:0) | 3-Oxohexadecanoyl-[acyl-carrier protein] + H+ + Nicotinamide adenine dinucleotide phosphate - reduced <-> R-3-hydroxypalmitoyl-[acyl-carrier protein] + Nicotinamide adenine dinucleotide phosphate | cytosol | 2.3.1.86 | WP_090165086.1 or WP_090165496.1 or WP_090167689.1 or WP_090172009.1 | -
3-hydroxyacyl-[acyl-carrier-protein] dehydratase (n-C16:0) | R-3-hydroxypalmitoyl-[acyl-carrier protein] -> H2O + Trans-Hexadec-2-enoyl-[acyl-carrier protein] | cytosol | 4.2.1.59 | WP_090165316.1 | -
Enoyl-[acyl-carrier-protein] reductase (NADH) (n-C16:0) | H+ + Nicotinamide adenine dinucleotide - reduced + Trans-Hexadec-2-enoyl-[acyl-carrier protein] -> Nicotinamide adenine dinucleotide + Palmitoyl-ACP (n-C16:0ACP) | cytosol | 1.3.1.9 | WP_090169034.1 | -
3-oxoacyl-[acyl-carrier-protein] synthase (n-C18:0) | H+ + Malonyl-[acyl-carrier protein] + Palmitoyl-ACP (n-C16:0ACP) -> 3-Oxooctadecanoyl-[acyl-carrier protein] + Acyl carrier protein + CO2 | cytosol | 2.3.1.41 | WP_090165302.1 or WP_090165318.1 or WP_090165937.1 or WP_090169712.1 or WP_090171994.1 | -
3-oxoacyl-[acyl-carrier-protein] reductase (n-C18:0) | 3-Oxooctadecanoyl-[acyl-carrier protein] + H+ + Nicotinamide adenine dinucleotide phosphate - reduced <-> (R)-3-Hydroxyoctadecanoyl-[acyl-carrier protein] + Nicotinamide adenine dinucleotide phosphate | cytosol | 1.1.1.100 | WP_090165086.1 or WP_090165496.1 or WP_090167689.1 or WP_090172009.1 | -
3-hydroxyacyl-[acyl-carrier-protein] dehydratase (n-C18:0) | (R)-3-Hydroxyoctadecanoyl-[acyl-carrier protein] -> H2O + Trans-octadec-2-enoyl-[acyl-carrier protein] | cytosol | 4.2.1.61 | WP_090165316.1 | -
Enoyl-[acyl-carrier-protein] reductase (NADH) (n-C18:0) | H+ + Nicotinamide adenine dinucleotide - reduced + Trans-octadec-2-enoyl-[acyl-carrier protein] -> Nicotinamide adenine dinucleotide + Octadecanoyl-ACP (n-C18:0ACP) | cytosol | 1.3.1.9 | WP_090169034.1 | -
Enoyl-[acyl-carrier-protein] reductase (NADPH) (n-C18:0) | H+ + Nicotinamide adenine dinucleotide phosphate - reduced + Trans-octadec-2-enoyl-[acyl-carrier protein] -> Nicotinamide adenine dinucleotide phosphate + Octadecanoyl-ACP (n-C18:0ACP) | cytosol | 1.3.1.10 | WP_090169034.1 | -
Acyl-[acyl-carrier-protein] synthetase (n-C14:0) | Acyl carrier protein + ATP + Tetradecanoate (n-C14:0) -> AMP + Myristoyl-ACP (n-C14:0ACP) + Diphosphate | cytosol | 6.2.1.20 | - | -
Acyl-[acyl-carrier-protein] synthetase  (n-C18:0) | Acyl carrier protein + ATP + Octadecanoate (n-C18:0) -> AMP + Octadecanoyl-ACP (n-C18:0ACP) + Diphosphate | cytosol | 6.2.1.20 | - | -
Acyl-[acyl-carrier-protein] synthetase  (n-C10:0) | Acyl carrier protein + ATP + Decanoate (n-C10:0) -> AMP + Decanoyl-ACP (n-C10:0ACP) + Diphosphate | cytosol | 6.2.1.20 | - | -
Acyl-[acyl-carrier-protein] synthetase  (n-C8:0) | Acyl carrier protein + ATP + Octanoate (n-C8:0) -> AMP + Octanoyl-ACP (n-C8:0ACP) + Diphosphate | cytosol | 6.2.1. | - | -
Enoyl-[acyl-carrier-protein] reductase (NADPH) (n-C16:0) | H+ + Nicotinamide adenine dinucleotide phosphate - reduced + Trans-Hexadec-2-enoyl-[acyl-carrier protein] -> Nicotinamide adenine dinucleotide phosphate + Palmitoyl-ACP (n-C16:0ACP) | cytosol | 1.3.1.10 | WP_090169034.1 | -
Enoyl-[acyl-carrier-protein] reductase (NADPH) (n-C14:0) | H+ + Nicotinamide adenine dinucleotide phosphate - reduced + Trans-Tetradec-2-enoyl-[acyl-carrier protein] -> Myristoyl-ACP (n-C14:0ACP) + Nicotinamide adenine dinucleotide phosphate | cytosol | 2.3.1.86 | WP_090169034.1 | -
Enoyl-[acyl-carrier-protein] reductase (NADPH) (n-C12:0) | H+ + Nicotinamide adenine dinucleotide phosphate - reduced + Trans-Dodec-2-enoyl-[acyl-carrier protein] -> Dodecanoyl-ACP (n-C12:0ACP) + Nicotinamide adenine dinucleotide phosphate | cytosol | 2.3.1.86 | WP_090169034.1 | -
Enoyl-[acyl-carrier-protein] reductase (NADPH) (n-C10:0) | H+ + Nicotinamide adenine dinucleotide phosphate - reduced + Trans-Dec-2-enoyl-[acyl-carrier protein] -> Decanoyl-ACP (n-C10:0ACP) + Nicotinamide adenine dinucleotide phosphate | cytosol | 2.3.1.86 | WP_090169034.1 | -
Trans-2-decenoyl-ACP isomerase | Trans-Dec-2-enoyl-[acyl-carrier protein] <-> Cis-dec-3-enoyl-[acyl-carrier protein] (n-C10:1) | cytosol | - | - | -
3-oxoacyl-[acyl-carrier-protein] synthase (n-C12:1) | Cis-dec-3-enoyl-[acyl-carrier protein] (n-C10:1) + H+ + Malonyl-[acyl-carrier protein] -> 3-oxo-cis-dodec-5-enoyl-[acyl-carrier protein] + Acyl carrier protein + CO2 | cytosol | 2.3.1.41 | WP_090165302.1 or WP_090165318.1 or WP_090165937.1 or WP_090169712.1 or WP_090171994.1 | -
3-oxoacyl-[acyl-carrier-protein] reductase (n-C12:1) | 3-oxo-cis-dodec-5-enoyl-[acyl-carrier protein] + H+ + Nicotinamide adenine dinucleotide phosphate - reduced -> (R)-3-hydroxy-cis-dodec-5-enoyl-[acyl-carrier protein] + Nicotinamide adenine dinucleotide phosphate | cytosol | 1.1.1.100 | WP_090165086.1 or WP_090165496.1 or WP_090167689.1 or WP_090172009.1 | -
3-hydroxyacyl-[acyl-carrier-protein] dehydratase (n-C12:1) | (R)-3-hydroxy-cis-dodec-5-enoyl-[acyl-carrier protein] -> H2O + Trans-3-cis-5-dodecenoyl-[acyl-carrier protein] | cytosol | 4.2.1.61 | WP_090165316.1 | -
Enoyl-[acyl-carrier-protein] reductase (NADH) (n-C12:1) | H+ + Nicotinamide adenine dinucleotide - reduced + Trans-3-cis-5-dodecenoyl-[acyl-carrier protein] -> Cis-dodec-5-enoyl-[acyl-carrier protein] (n-C12:1) + Nicotinamide adenine dinucleotide | cytosol | 1.3.1.9 | WP_090169034.1 | -
3-oxoacyl-[acyl-carrier-protein] synthase (n-C14:1) | Cis-dodec-5-enoyl-[acyl-carrier protein] (n-C12:1) + H+ + Malonyl-[acyl-carrier protein] -> 3-oxo-cis-myristol-7-eoyl-[acyl-carrier protein] + Acyl carrier protein + CO2 | cytosol | 2.3.1.41 | WP_090165302.1 or WP_090165318.1 or WP_090165937.1 or WP_090169712.1 or WP_090171994.1 | -
3-oxoacyl-[acyl-carrier-protein] reductase (n-C14:1) | 3-oxo-cis-myristol-7-eoyl-[acyl-carrier protein] + H+ + Nicotinamide adenine dinucleotide phosphate - reduced -> (R)-3-hydroxy-cis-myristol-7-eoyl-[acyl-carrier protein] + Nicotinamide adenine dinucleotide phosphate | cytosol | 1.1.1.100 | WP_090165086.1 or WP_090165496.1 or WP_090167689.1 or WP_090172009.1 | -
3-hydroxyacyl-[acyl-carrier-protein] dehydratase (n-C14:1) | (R)-3-hydroxy-cis-myristol-7-eoyl-[acyl-carrier protein] -> H2O + Trans-3-cis-7-myristoleoyl-[acyl-carrier protein] | cytosol | 4.2.1.61 | WP_090165316.1 | -
Enoyl-[acyl-carrier-protein] reductase (NADH) (n-C14:1) | H+ + Nicotinamide adenine dinucleotide - reduced + Trans-3-cis-7-myristoleoyl-[acyl-carrier protein] -> Nicotinamide adenine dinucleotide + Cis-tetradec-7-enoyl-[acyl-carrier protein] (n-C14:1) | cytosol | 1.3.1.9 | WP_090169034.1 | -
3-oxoacyl-[acyl-carrier-protein] synthase (n-C16:1) | H+ + Malonyl-[acyl-carrier protein] + Cis-tetradec-7-enoyl-[acyl-carrier protein] (n-C14:1) -> 3-oxo-cis-palm-9-eoyl-[acyl-carrier protein] + Acyl carrier protein + CO2 | cytosol | 2.3.1.41 | WP_090165302.1 or WP_090165318.1 or WP_090165937.1 or WP_090169712.1 or WP_090171994.1 | -
3-oxoacyl-[acyl-carrier-protein] reductase (n-C16:1) | 3-oxo-cis-palm-9-eoyl-[acyl-carrier protein] + H+ + Nicotinamide adenine dinucleotide phosphate - reduced -> (R)-3-hydroxy-cis-palm-9-eoyl-[acyl-carrier protein] + Nicotinamide adenine dinucleotide phosphate | cytosol | 1.1.1.100 | WP_090165086.1 or WP_090165496.1 or WP_090167689.1 or WP_090172009.1 | -
3-hydroxyacyl-[acyl-carrier-protein] dehydratase (n-C16:1) | (R)-3-hydroxy-cis-palm-9-eoyl-[acyl-carrier protein] -> H2O + Trans-3-cis-9-palmitoleoyl-[acyl-carrier protein] | cytosol | 4.2.1.61 | WP_090165316.1 | -
Enoyl-[acyl-carrier-protein] reductase (NADH) (n-C16:1) | H+ + Nicotinamide adenine dinucleotide - reduced + Trans-3-cis-9-palmitoleoyl-[acyl-carrier protein] -> Cis-hexadec-9-enoyl-[acyl-carrier protein] (n-C16:1) + Nicotinamide adenine dinucleotide | cytosol | 1.3.1.9 | WP_090169034.1 | -
3-oxoacyl-[acyl-carrier-protein] synthase (n-C18:1) | H+ + Cis-hexadec-9-enoyl-[acyl-carrier protein] (n-C16:1) + Malonyl-[acyl-carrier protein] -> 3-oxo-cis-vacc-11-enoyl-[acyl-carrier protein] + Acyl carrier protein + CO2 | cytosol | 2.3.1.179 | WP_090165302.1 or WP_090165318.1 or WP_090165937.1 or WP_090169712.1 or WP_090171994.1 | -
3-oxoacyl-[acyl-carrier-protein] reductase (n-C18:1) | 3-oxo-cis-vacc-11-enoyl-[acyl-carrier protein] + H+ + Nicotinamide adenine dinucleotide phosphate - reduced -> (R)-3-hydroxy-cis-vacc-11-enoyl-[acyl-carrier protein] + Nicotinamide adenine dinucleotide phosphate | cytosol | 1.1.1.100 | WP_090165086.1 or WP_090165496.1 or WP_090167689.1 or WP_090172009.1 | -
3-hydroxyacyl-[acyl-carrier-protein] dehydratase (n-C18:1) | (R)-3-hydroxy-cis-vacc-11-enoyl-[acyl-carrier protein] -> H2O + Trans-3-cis-11-vacceoyl-[acyl-carrier protein] | cytosol | 4.2.1.61 | WP_090165316.1 | -
Enoyl-[acyl-carrier-protein] reductase (NADH) (n-C18:1) | H+ + Nicotinamide adenine dinucleotide - reduced + Trans-3-cis-11-vacceoyl-[acyl-carrier protein] -> Nicotinamide adenine dinucleotide + Cis-octadec-11-enoyl-[acyl-carrier protein] (n-C18:1) | cytosol | 1.3.1.9 | WP_090169034.1 | -
Enoyl-[acyl-carrier-protein] reductase (NADPH) (n-C18:1) | H+ + Nicotinamide adenine dinucleotide phosphate - reduced + Trans-3-cis-11-vacceoyl-[acyl-carrier protein] -> Nicotinamide adenine dinucleotide phosphate + Cis-octadec-11-enoyl-[acyl-carrier protein] (n-C18:1) | cytosol | 1.3.1.10 | WP_090169034.1 | -
Enoyl-[acyl-carrier-protein] reductase (NADPH) (n-C16:1) | H+ + Nicotinamide adenine dinucleotide phosphate - reduced + Trans-3-cis-9-palmitoleoyl-[acyl-carrier protein] -> Cis-hexadec-9-enoyl-[acyl-carrier protein] (n-C16:1) + Nicotinamide adenine dinucleotide phosphate | cytosol | 1.3.1.10 | WP_090169034.1 | -
Enoyl-[acyl-carrier-protein] reductase (NADPH) (n-C14:1) | H+ + Nicotinamide adenine dinucleotide phosphate - reduced + Trans-3-cis-7-myristoleoyl-[acyl-carrier protein] -> Nicotinamide adenine dinucleotide phosphate + Cis-tetradec-7-enoyl-[acyl-carrier protein] (n-C14:1) | cytosol | 1.3.1.10 | WP_090169034.1 | -
Enoyl-[acyl-carrier-protein] reductase (NADPH) (n-C12:1) | H+ + Nicotinamide adenine dinucleotide phosphate - reduced + Trans-3-cis-5-dodecenoyl-[acyl-carrier protein] -> Cis-dodec-5-enoyl-[acyl-carrier protein] (n-C12:1) + Nicotinamide adenine dinucleotide phosphate | cytosol | 1.3.1.10 | WP_090169034.1 | -
Enoyl-[acyl-carrier-protein] reductase (NADPH) (n-C8:0) | H+ + Nicotinamide adenine dinucleotide phosphate - reduced + Trans-Oct-2-enoyl-[acyl-carrier protein] -> Nicotinamide adenine dinucleotide phosphate + Octanoyl-ACP (n-C8:0ACP) | cytosol | 2.3.1.86 | WP_090169034.1 | -
Enoyl-[acyl-carrier-protein] reductase (NADPH) (n-C6:0) | H+ + Nicotinamide adenine dinucleotide phosphate - reduced + Trans-Hex-2-enoyl-[acyl-carrier protein] -> Hexanoyl-ACP (n-C6:0ACP) + Nicotinamide adenine dinucleotide phosphate | cytosol | 2.3.1.86 | WP_090169034.1 | -
Enoyl-[acyl-carrier-protein] reductase (NADPH) (n-C4:0) | But-2-enoyl-[acyl-carrier protein] + H+ + Nicotinamide adenine dinucleotide phosphate - reduced -> Butyryl-ACP (n-C4:0ACP) + Nicotinamide adenine dinucleotide phosphate | cytosol | 2.3.1.86 | WP_090169034.1 | -
D-alanine-D-alanine ligase (reversible) | 2 D-Alanine + ATP <-> ADP + D-Alanyl-D-alanine + H+ + Phosphate | cytosol | 6.3.2.4 | WP_090165511.1 or WP_090167182.1 | -
UDP-N-acetylmuramoyl-L-alanyl-D-glutamyl-meso-2,6-diaminopimeloyl-D-alanyl-D-alanine synthetase | D-Alanyl-D-alanine + ATP + UDP-N-acetylmuramoyl-L-alanyl-D-gamma-glutamyl-meso-2,6-diaminopimelate -> ADP + H+ + Phosphate + UDP-N-acetylmuramoyl-L-alanyl-D-glutamyl-meso-2,6-diaminopimeloyl-D-alanyl-D-alanine | cytosol | 6.3.2.10 | WP_090173400.1 | -
Phospho-N-acetylmuramoyl-pentapeptide-transferase (meso-2,6-diaminopimelate) | Undecaprenyl phosphate + UDP-N-acetylmuramoyl-L-alanyl-D-glutamyl-meso-2,6-diaminopimeloyl-D-alanyl-D-alanine -> Undecaprenyl-diphospho-N-acetylmuramoyl-L-alanyl-D-glutamyl-meso-2,6-diaminopimeloyl-D-alanyl-D-alanine + UMP | cytosol | 2.7.8.13 | WP_090167240.1 | -
UDP-N-acetylglucosamine-N-acetylmuramyl-(pentapeptide)pyrophosphoryl-undecaprenol N-acetylglucosamine transferase | UDP-N-acetyl-D-glucosamine + Undecaprenyl-diphospho-N-acetylmuramoyl-L-alanyl-D-glutamyl-meso-2,6-diaminopimeloyl-D-alanyl-D-alanine -> H+ + Undecaprenyl-diphospho-N-acetylmuramoyl-(N-acetylglucosamine)-L-ala-D-glu-meso-2,6-diaminopimeloyl-D-ala-D-ala + UDP | cytosol | 2.4.1.227 | WP_090167234.1 | -
Fatty-acid-CoA ligase (decanoate transport via vectoral Co-A coupling) | ATP [cytosol] + Coenzyme A [cytosol] + Decanoate (n-C10:0) [periplasm] + H+ [periplasm] -> AMP [cytosol] + Decanoyl-CoA (n-C10:0CoA) [cytosol] + H+ [cytosol] + Diphosphate [cytosol] | several | - | WP_090166963.1 | -
Fatty-acid-CoA thioesterase (decanoate) | Decanoyl-CoA (n-C10:0CoA) + H2O -> Coenzyme A + Decanoate (n-C10:0) + H+ | cytosol | 3.1.2.2 | WP_090166792.1 | -
Fatty-acid-CoA ligase (dodecanoate transport via vectoral Co-A coupling) | ATP [cytosol] + Coenzyme A [cytosol] + Dodecanoate (n-C12:0) [periplasm] + H+ [periplasm] -> AMP [cytosol] + Dodecanoyl-CoA (n-C12:0CoA) [cytosol] + H+ [cytosol] + Diphosphate [cytosol] | several | - | WP_090166963.1 | -
Fatty-acid-CoA thioesterase (dodecanoate) | Dodecanoyl-CoA (n-C12:0CoA) + H2O -> Coenzyme A + Dodecanoate (n-C12:0) + H+ | cytosol | 3.1.2.2 | WP_090166792.1 | -
Fatty-acid-CoA ligase (tetradecanoate transport via vectoral Co-A coupling) | ATP [cytosol] + Coenzyme A [cytosol] + H+ [periplasm] + Tetradecanoate (n-C14:0) [periplasm] -> AMP [cytosol] + H+ [cytosol] + Diphosphate [cytosol] + Tetradecanoyl-CoA (n-C14:0CoA) [cytosol] | several | - | WP_090166963.1 | -
Fatty-acid-CoA thioesterase (tetradecanoate) | H2O + Tetradecanoyl-CoA (n-C14:0CoA) -> Coenzyme A + H+ + Tetradecanoate (n-C14:0) | cytosol | 3.1.2.2 | WP_090164964.1 or WP_090166792.1 | -
Fatty-acid-CoA ligase (tetradecenoate transport via vectoral Co-A coupling) | ATP [cytosol] + Coenzyme A [cytosol] + H+ [periplasm] + Tetradecenoate (n-C14:1) [periplasm] -> AMP [cytosol] + H+ [cytosol] + Diphosphate [cytosol] + Tetradecenoyl-CoA (n-C14:1CoA) [cytosol] | several | - | WP_090166963.1 | -
Fatty-acid-CoA thioesterase (tetradecenoate) | H2O + Tetradecenoyl-CoA (n-C14:1CoA) -> Coenzyme A + H+ + Tetradecenoate (n-C14:1) | cytosol | - | WP_090166792.1 | -
Fatty-acid-CoA ligase (hexadecanoate transport via vectoral Co-A coupling) | ATP [cytosol] + Coenzyme A [cytosol] + H+ [periplasm] + Hexadecanoate (n-C16:0) [periplasm] -> AMP [cytosol] + H+ [cytosol] + Palmitoyl-CoA (n-C16:0CoA) [cytosol] + Diphosphate [cytosol] | several | - | WP_090166963.1 | -
Fatty-acid-CoA thioesterase (hexadecanoate) | H2O + Palmitoyl-CoA (n-C16:0CoA) -> Coenzyme A + H+ + Hexadecanoate (n-C16:0) | cytosol | 3.1.2.22 | WP_090164964.1 or WP_090166792.1 | -
Fatty-acid-CoA ligase (hexadecenoate transport via vectoral Co-A coupling) | ATP [cytosol] + Coenzyme A [cytosol] + H+ [periplasm] + Hexadecenoate (n-C16:1) [periplasm] -> AMP [cytosol] + H+ [cytosol] + Hexadecenoyl-CoA (n-C16:1CoA) [cytosol] + Diphosphate [cytosol] | several | - | WP_090166963.1 | -
Fatty-acid-CoA thioesterase (hexadecenoate) | H2O + Hexadecenoyl-CoA (n-C16:1CoA) -> Coenzyme A + H+ + Hexadecenoate (n-C16:1) | cytosol | - | WP_090164964.1 or WP_090166792.1 | -
Fatty-acid-CoA ligase (octadecanoate transport via vectoral Co-A coupling) | ATP [cytosol] + Coenzyme A [cytosol] + H+ [periplasm] + Octadecanoate (n-C18:0) [periplasm] -> AMP [cytosol] + H+ [cytosol] + Diphosphate [cytosol] + Stearoyl-CoA (n-C18:0CoA) [cytosol] | several | - | WP_090166963.1 | -
Fatty-acid-CoA thioesterase (octadecanoate) | H2O + Stearoyl-CoA (n-C18:0CoA) -> Coenzyme A + H+ + Octadecanoate (n-C18:0) | cytosol | 3.1.2.2 | WP_090166792.1 | -
Fatty-acid-CoA ligase (octadecenoate transport via vectoral Co-A coupling) | ATP [cytosol] + Coenzyme A [cytosol] + H+ [periplasm] + Octadecenoate (n-C18:1) [periplasm] -> AMP [cytosol] + H+ [cytosol] + Octadecenoyl-CoA (n-C18:1CoA) [cytosol] + Diphosphate [cytosol] | several | - | WP_090166963.1 | -
Fatty-acid-CoA thioesterase (octadecenoate) | H2O + Octadecenoyl-CoA (n-C18:1CoA) -> Coenzyme A + H+ + Octadecenoate (n-C18:1) | cytosol | - | WP_090166792.1 | -
Fatty-acid-CoA ligase (hexanoate transport via vectoral Co-A coupling) | ATP [cytosol] + Coenzyme A [cytosol] + H+ [periplasm] + Hexanoate (n-C6:0) [periplasm] -> AMP [cytosol] + H+ [cytosol] + Hexanoyl-CoA (n-C6:0CoA) [cytosol] + Diphosphate [cytosol] | several | - | WP_090166963.1 | -
Fatty-acid-CoA thioesterase (hexanoate) | H2O + Hexanoyl-CoA (n-C6:0CoA) -> Coenzyme A + H+ + Hexanoate (n-C6:0) | cytosol | - | WP_090166792.1 | -
Fatty-acid-CoA ligase (octanoate transport via vectoral Co-A coupling) | ATP [cytosol] + Coenzyme A [cytosol] + H+ [periplasm] + Octanoate (n-C8:0) [periplasm] -> AMP [cytosol] + H+ [cytosol] + Octanoyl-CoA (n-C8:0CoA) [cytosol] + Diphosphate [cytosol] | several | - | WP_090166963.1 | -
Fatty-acid-CoA thioesterase (octanoate) | H2O + Octanoyl-CoA (n-C8:0CoA) -> Coenzyme A + H+ + Octanoate (n-C8:0) | cytosol | - | WP_090166792.1 | -
Glucosamine-1-phosphate N-acetyltransferase | Acetyl-CoA + D-Glucosamine 1-phosphate -> N-Acetyl-D-glucosamine 1-phosphate + Coenzyme A + H+ | cytosol | 2.3.1.157 | WP_090170422.1 | -
UDP-N-acetylglucosamine diphosphorylase | N-Acetyl-D-glucosamine 1-phosphate + H+ + UTP -> Diphosphate + UDP-N-acetyl-D-glucosamine | cytosol | 2.7.7.23 | WP_090170422.1 | -
UDP-N-acetylglucosamine:undecaprenylphosphate N-acetylglucosamine -1-phosphate transferase | UDP-N-acetyl-D-glucosamine + Undecaprenyl phosphate -> UMP + Undecaprenyl diphospho N-acetyl-glucosamine | cytosol | - | WP_090173524.1 | -
UDP-N-acetylglucosamine 1-carboxyvinyltransferase | Phosphoenolpyruvate + UDP-N-acetyl-D-glucosamine -> Phosphate + UDP-N-acetyl-3-O-(1-carboxyvinyl)-D-glucosamine | cytosol | 2.5.1.7 | WP_090165194.1 | -
UDP-N-acetylenolpyruvoylglucosamine reductase | H+ + Nicotinamide adenine dinucleotide phosphate - reduced + UDP-N-acetyl-3-O-(1-carboxyvinyl)-D-glucosamine -> Nicotinamide adenine dinucleotide phosphate + UDP-N-acetylmuramate | cytosol | 1.3.1.98 | WP_090166061.1 | -
UDP-N-acetylmuramoyl-L-alanine synthetase | L-Alanine + ATP + UDP-N-acetylmuramate -> ADP + H+ + Phosphate + UDP-N-acetylmuramoyl-L-alanine | cytosol | 6.3.2.8 | WP_090167232.1 | -
UDP-N-acetylmuramoyl-L-alanyl-D-glutamate synthetase | ATP + D-Glutamate + UDP-N-acetylmuramoyl-L-alanine -> ADP + H+ + Phosphate + UDP-N-acetylmuramoyl-L-alanyl-D-glutamate | cytosol | 6.3.2.9 | WP_090167238.1 | -
UDP-N-acetylmuramoyl-L-alanyl-D-glutamyl-meso-2,6-diaminopimelate synthetase | Meso-2,6-Diaminoheptanedioate + ATP + UDP-N-acetylmuramoyl-L-alanyl-D-glutamate -> ADP + H+ + Phosphate + UDP-N-acetylmuramoyl-L-alanyl-D-gamma-glutamyl-meso-2,6-diaminopimelate | cytosol | 6.3.2.13 | WP_090167242.1 | -
Glucose-1-phosphate thymidylyltransferase | DTTP + D-Glucose 1-phosphate + H+ -> DTDPglucose + Diphosphate | cytosol | 2.7.7.24 | WP_090166858.1 | -
DTDPglucose 4,6-dehydratase | DTDPglucose -> DTDP-4-dehydro-6-deoxy-D-glucose + H2O | cytosol | 4.2.1.46 | WP_090166877.1 or WP_090167007.1 | -
DTDP-4-dehydrorhamnose 3,5-epimerase | DTDP-4-dehydro-6-deoxy-D-glucose -> DTDP-4-dehydro-6-deoxy-L-mannose | cytosol | 5.1.3.13 | WP_090172518.1 | -
DTDP-4-dehydrorhamnose reductase | DTDP-4-dehydro-6-deoxy-L-mannose + H+ + Nicotinamide adenine dinucleotide phosphate - reduced -> DTDP-L-rhamnose + Nicotinamide adenine dinucleotide phosphate | cytosol | 1.1.1.133 | WP_090170325.1 | -
UTP-glucose-1-phosphate uridylyltransferase (irreversible) | D-Glucose 1-phosphate + H+ + UTP -> Diphosphate + UDPglucose | cytosol | 2.7.7.9 | WP_090166070.1 | -
UDPglucose 6-dehydrogenase | H2O + 2 Nicotinamide adenine dinucleotide + UDPglucose -> 3 H+ + 2 Nicotinamide adenine dinucleotide - reduced + UDP-D-glucuronate | cytosol | 1.1.1.22 | WP_090168355.1 | -
Glutamine-fructose-6-phosphate transaminase | D-Fructose 6-phosphate + L-Glutamine -> D-Glucosamine 6-phosphate + L-Glutamate | cytosol | 2.6.1.16 | WP_090170321.1 | -
Phosphoglucosamine mutase | D-Glucosamine 1-phosphate <-> D-Glucosamine 6-phosphate | cytosol | 5.4.2.10 | - | -
Glutamate racemase | D-Glutamate <-> L-Glutamate | cytosol | 5.1.1.3 | WP_090165407.1 | -
Undecaprenyl-diphosphatase | H2O + Undecaprenyl diphosphate -> H+ + Phosphate + Undecaprenyl phosphate | cytosol | - | WP_090165046.1 | -
Undecaprenyl phosphate 4-amino-4-deoxy L-arabinose synthase | Undecaprenyl phosphate + Uridine 5''-diphospho-{beta}-4-deoxy-4-amino-L-arabinose -> Undecaprenyl phosphate-4-amino-4-deoxy-L-arabinose + UDP | cytosol | - | WP_090165258.1 or WP_090172131.1 | -
Undecaprenyl-diphosphatase (periplasm) | H2O + Undecaprenyl diphosphate -> H+ + Phosphate + Undecaprenyl phosphate | extracellular space | - | WP_090165046.1 | -
Undecaprenyl-diphosphatase (periplasm) | H2O + Undecaprenyl diphosphate -> H+ + Phosphate + Undecaprenyl phosphate | periplasm | - | WP_090165046.1 | -
UDPgalactopyranose mutase | UDPgalactose -> UDP-D-galacto-1,4-furanose | cytosol | 5.4.99.9 | - | -
GDP-mannose phyrophosphatase | GDP-D-mannose + H2O -> GMP + 2 H+ + D-Mannose 1-phosphate | cytosol | 3.6.1.21 | WP_090172180.1 | -
Mannose-1-phosphate guanylyltransferase (GDP) | GDP + H+ + D-Mannose 1-phosphate -> GDP-D-mannose + Phosphate | cytosol | 2.7.7.22 | WP_090168616.1 or WP_090171657.1 or WP_090173279.1 | -

Genes: WP_090165316.1, WP_090165086.1, WP_090165496.1, WP_090167689.1, WP_090172009.1, WP_090165302.1, WP_090165318.1, WP_090165937.1, WP_090169712.1, WP_090171994.1, WP_090173524.1, WP_090165511.1, WP_090167182.1, WP_090169034.1, WP_090166792.1, WP_090164964.1, WP_090166963.1, WP_090170422.1, WP_090166858.1, WP_090166070.1, WP_090172180.1, WP_090170321.1, WP_090165407.1, WP_090168616.1, WP_090171657.1, WP_090173279.1, WP_090167240.1, WP_090172518.1, WP_090170325.1, WP_090166877.1, WP_090167007.1, WP_090167242.1, WP_090165194.1, WP_090167234.1, WP_090167238.1, WP_090167232.1, WP_090166061.1, WP_090165046.1, WP_090168355.1, WP_090173400.1, WP_090165258.1, WP_090172131.1

Subsystem: Cell Envelope Biosynthesis